Organism: Ostreococcus lucimarinus
Source: MapMan bin assignment (Mercator4 X4, Ensembl Plants 39)

TRNA thiolation (2):
OSTLU_17350, OSTLU_43910

TRNA adenine deamination (1):
- OSTLU_37349 (hypothetical protein)

MapMan bin: RNA processing > organelle machineries > RNA modification
Identifier: 16.10.4
Parent bin: RNA processing > organelle machineries
Child terms with annotated genes: RNA processing > organelle machineries > RNA modification > tRNA thiolation (2); RNA processing > organelle machineries > RNA modification > tRNA adenine deamination (1)
